EMBL GEMs Halomonas salina B6: Membrane Lipid Metabolism
Organism: Halomonas salina B6
55 reactions and 32 genes.
The model file names no subsystems; reactions are grouped by the subsystem or pathway that their identifiers have in BiGG, VMH, KEGG or MetaCyc, so a group may be only a fragment of its pathway.

1. Acyl-CoA dehydrogenase (butanoyl-CoA) (ACOAD1f), EC 1.3.99.3
   Butanoyl-CoA + FAD <=> Crotonoyl-CoA + FADH2  (cytosol)
   Genes: WP_040184193.1 or WP_040186148.1 or WP_040187121.1 or WP_040187660.1

2. 3-hydroxyacyl-CoA dehydratase (3-hydroxybutanoyl-CoA) (ECOAH1), EC 4.2.1.55
   (S)-3-Hydroxybutanoyl-CoA <=> Crotonoyl-CoA + H2O  (cytosol)
   Genes: WP_040184242.1 or WP_040185811.1 or WP_040187662.1 or WP_040187664.1 or WP_040187761.1

3. Acyl-CoA dehydrogenase (hexanoyl-CoA) (ACOAD2f), EC 1.3.99.3
   FAD + Hexanoyl-CoA (n-C6:0CoA) <=> FADH2 + Trans-Hex-2-enoyl-CoA  (cytosol)
   Genes: WP_040184193.1 or WP_040186148.1 or WP_040187121.1 or WP_040187660.1

4. 3-hydroxyacyl-CoA dehydratase (3-hydroxyhexanoyl-CoA) (ECOAH2), EC 4.2.1.74
   (S)-3-Hydroxyhexanoyl-CoA <=> H2O + Trans-Hex-2-enoyl-CoA  (cytosol)
   Genes: WP_040184242.1 or WP_040185811.1 or WP_040187662.1 or WP_040187664.1 or WP_040187761.1

5. Acyl-CoA dehydrogenase (octanoyl-CoA) (ACOAD3f), EC 1.3.99.3
   FAD + Octanoyl-CoA (n-C8:0CoA) <=> FADH2 + Trans-Oct-2-enoyl-CoA  (cytosol)
   Genes: WP_040184193.1 or WP_040186148.1 or WP_040187121.1 or WP_040187660.1

6. 3-hydroxyacyl-CoA dehydratase (3-hydroxyoctanoyl-CoA) (ECOAH3), EC 4.2.1.74
   (S)-3-Hydroxyoctanoyl-CoA <=> H2O + Trans-Oct-2-enoyl-CoA  (cytosol)
   Genes: WP_040184242.1 or WP_040185811.1 or WP_040187662.1 or WP_040187664.1 or WP_040187761.1

7. Acyl-CoA dehydrogenase (dodecanoyl-CoA) (ACOAD5f), EC 1.3.99.3
   Dodecanoyl-CoA (n-C12:0CoA) + FAD => Trans-Dodec-2-enoyl-CoA + FADH2  (cytosol)
   Genes: WP_040184193.1 or WP_040186148.1 or WP_040187121.1 or WP_040187660.1

8. 3-hydroxyacyl-CoA dehydratase (3-hydroxydodecanoyl-CoA) (ECOAH5), EC 4.2.1.74
   (S)-3-Hydroxydodecanoyl-CoA <=> Trans-Dodec-2-enoyl-CoA + H2O  (cytosol)
   Genes: WP_040184242.1 or WP_040185811.1 or WP_040187662.1 or WP_040187664.1 or WP_040187761.1

9. Acyl-CoA dehydrogenase (tetradecanoyl-CoA) (ACOAD6f), EC 1.3.99.3
   FAD + Tetradecanoyl-CoA (n-C14:0CoA) <=> FADH2 + Trans-Tetradec-2-enoyl-CoA  (cytosol)
   Genes: WP_040184193.1 or WP_040186148.1 or WP_040187121.1 or WP_040187660.1

10. 3-cis-2-trans-enoyl-CoA isomerase (CTECOAI6), EC 5.3.3.8
   Tetradecenoyl-CoA (n-C14:1CoA) <=> Trans-Tetradec-2-enoyl-CoA  (cytosol)
   Genes: WP_040184242.1 or WP_040185811.1 or WP_040187053.1 or WP_040187662.1 or WP_040187664.1

11. 3-hydroxyacyl-CoA dehydratase (3-hydroxytetradecanoyl-CoA) (ECOAH6), EC 4.2.1.74
   (S)-3-Hydroxytetradecanoyl-CoA <=> H2O + Trans-Tetradec-2-enoyl-CoA  (cytosol)
   Genes: WP_040184242.1 or WP_040185811.1 or WP_040187662.1 or WP_040187664.1 or WP_040187761.1

12. Acyl-CoA dehydrogenase (octadecanoyl-CoA) (ACOAD8f)
   FAD + Stearoyl-CoA (n-C18:0CoA) <=> FADH2 + Trans-Octadec-2-enoyl-CoA  (cytosol)
   Genes: WP_040184193.1 or WP_040186148.1 or WP_040187121.1 or WP_040187660.1

13. 3-cis-2-trans-enoyl-CoA isomerase (CTECOAI8), EC 5.3.3.8
   Octadecenoyl-CoA (n-C18:1CoA) <=> Trans-Octadec-2-enoyl-CoA  (cytosol)
   Genes: WP_040184242.1 or WP_040185811.1 or WP_040187053.1 or WP_040187662.1 or WP_040187664.1

14. 3-hydroxyacyl-CoA dehydratase (3-hydroxyoctadecanoyl-CoA) (ECOAH8), EC 4.2.1.134
   (S)-3-Hydroxyoctadecanoyl-CoA <=> H2O + Trans-Octadec-2-enoyl-CoA  (cytosol)
   Genes: WP_040184242.1 or WP_040185811.1 or WP_040187662.1 or WP_040187664.1

15. 3-cis-2-trans-enoyl-CoA isomerase (CTECOAI7), EC 5.3.3.8
   Hexadecenoyl-CoA (n-C16:1CoA) <=> Trans-Hexadec-2-enoyl-CoA  (cytosol)
   Genes: WP_040184242.1 or WP_040185811.1 or WP_040187053.1 or WP_040187662.1 or WP_040187664.1

16. Acyl-CoA dehydrogenase (hexadecanoyl-CoA) (ACOAD7f), EC 1.3.99.3
   FAD + Palmitoyl-CoA (n-C16:0CoA) <=> FADH2 + Trans-Hexadec-2-enoyl-CoA  (cytosol)
   Genes: WP_040184193.1 or WP_040186148.1 or WP_040187121.1 or WP_040187660.1

17. 3-hydroxyacyl-CoA dehydratase (3-hydroxyhexadecanoyl-CoA) (ECOAH7), EC 4.2.1.74
   (S)-3-Hydroxyhexadecanoyl-CoA <=> H2O + Trans-Hexadec-2-enoyl-CoA  (cytosol)
   Genes: WP_040184242.1 or WP_040185811.1 or WP_040187662.1 or WP_040187664.1 or WP_040187761.1

18. Phosphatidic acid synthase (Ecoli) (PASYN_EC)
   Glycerol 3-phosphate + 0.14 Cis-hexadec-9-enoyl-[acyl-carrier protein] (n-C16:1) + 0.04 Myristoyl-ACP (n-C14:0ACP) + Cis-octadec-11-enoyl-[acyl-carrier protein] (n-C18:1) + 0.72 Palmitoyl-ACP (n-C16:0ACP) + 0.1 Cis-tetradec-7-enoyl-[acyl-carrier protein] (n-C14:1) => 2 Acyl carrier protein + 0.02 Phosphatidate (E.coli)  (cytosol)

19. Acetyl-CoA ACP transacylase (ACOATA), EC 2.3.1.86
   Acyl carrier protein + Acetyl-CoA <=> Acetyl-ACP + CoA  (cytosol)
   Genes: WP_040183090.1 or WP_040184046.1 or WP_040186091.1 or (WP_008956801.1 and WP_040186091.1)

20. Beta-ketoacyl-ACP synthase (KAS14), EC 2.3.1.86
   Acetyl-ACP + H+ + Malonyl-[acyl-carrier protein] => Acyl carrier protein + Acetoacetyl-ACP + CO2  (cytosol)
   Genes: WP_040183090.1 or WP_040184046.1 or WP_040186091.1 or WP_040187483.1

21. Malonyl-CoA-ACP transacylase (MCOATA), EC 2.3.1.86
   Acyl carrier protein + Malonyl-CoA <=> CoA + Malonyl-[acyl-carrier protein]  (cytosol)
   Genes: WP_040187492.1 or (WP_008956801.1 and WP_040187492.1)

22. Beta-ketoacyl-ACP synthase (2) (KAS15), EC 2.3.1.180
   Acetyl-CoA + H+ + Malonyl-[acyl-carrier protein] => Acetoacetyl-ACP + CO2 + CoA  (cytosol)
   Genes: WP_040186091.1

23. 3-hydroxy-myristoyl-ACP synthesis (KAS16)
   Dodecanoyl-ACP (n-C12:0ACP) + 2 H+ + Malonyl-[acyl-carrier protein] + NADPH => (R)-3-Hydroxytetradecanoyl-[acyl-carrier protein] + Acyl carrier protein + CO2 + NADP+  (cytosol)
   Genes: (WP_040183090.1 and WP_040184907.1) or (WP_040184907.1 and WP_040187483.1)

24. Malonyl-ACP decarboxylase (MACPD), EC 4.1.1.87
   H+ + Malonyl-[acyl-carrier protein] => Acetyl-ACP + CO2  (cytosol)
   Genes: WP_040183090.1 or WP_040186091.1

25. CDP-Diacylglycerol synthetase (Ecoli) (DASYN_EC)
   CTP + H+ + 0.02 Phosphatidate (E.coli) <=> Diphosphate + 0.02 CDPdiacylglycerol (E coli)  (cytosol)
   Genes: WP_040185033.1

26. Phosphatidylglycerol synthase (Ecoli) (PGSA_EC)
   Glycerol 3-phosphate + 0.02 CDPdiacylglycerol (E coli) <=> CMP + H+ + 0.02 Phosphatidylglycerophosphate (Ecoli)  (cytosol)
   Genes: WP_040187184.1

27. Phosphatidylglycerol phosphate phosphatase (Ecoli) (PGPP_EC), EC 3.1.3.27
   H2O + 0.02 Phosphatidylglycerophosphate (Ecoli) => Phosphate + 0.02 Phosphatidylglycerol (Ecoli)  (cytosol)

28. Acetyl-CoA C-acetyltransferase (ACACT1r), EC 2.3.1.9
   2 Acetyl-CoA <=> Acetoacetyl-CoA + CoA  (cytosol)
   Genes: WP_040183913.1 or WP_040184011.1 or WP_040186051.1 or WP_040186062.1 or WP_040187760.1

29. 3-hydroxyacyl-CoA dehydrogenase (acetoacetyl-CoA) (HACD1), EC 1.1.1.35
   Acetoacetyl-CoA + H+ + NADH <=> (S)-3-Hydroxybutanoyl-CoA + NAD+  (cytosol)
   Genes: WP_040183377.1 or WP_040185810.1

30. 3-hydroxyacyl-CoA dehydrogenase (acetoacetyl-CoA) (HACD1i), EC 1.1.1.35
   (S)-3-Hydroxybutanoyl-CoA + NAD+ => Acetoacetyl-CoA + H+ + NADH  (cytosol)
   Genes: WP_040186146.1 or WP_040187053.1 or WP_040187761.1

31. 3-ketoacyl-CoA thiolase (KAT1), EC 2.3.1.9
   Acetoacetyl-CoA + CoA => 2 Acetyl-CoA  (cytosol)
   Genes: WP_040186143.1 or WP_040187760.1

32. Acetyl-CoA C-acyltransferase (butanoyl-CoA) (r) (ACACT2r), EC 2.3.1.9
   Acetyl-CoA + Butanoyl-CoA <=> 3-Oxohexanoyl-CoA + CoA  (cytosol)
   Genes: WP_040186051.1 or WP_040186062.1 or WP_040187760.1

33. 3-hydroxyacyl-CoA dehydrogenase (3-oxohexanoyl-CoA) (HACD2), EC 1.1.1.35
   3-Oxohexanoyl-CoA + H+ + NADH <=> (S)-3-Hydroxyhexanoyl-CoA + NAD+  (cytosol)
   Genes: WP_040183377.1 or WP_040185810.1

34. 3-hydroxyacyl-CoA dehydrogenase (3-oxohexanoyl-CoA) (HACD2i), EC 1.1.1.35
   (S)-3-Hydroxyhexanoyl-CoA + NAD+ => 3-Oxohexanoyl-CoA + H+ + NADH  (cytosol)
   Genes: WP_040186146.1 or WP_040187053.1 or WP_040187761.1

35. Acetyl-CoA C-acyltransferase (hexanoyl-CoA) (r) (ACACT3r), EC 2.3.1.9
   Acetyl-CoA + Hexanoyl-CoA (n-C6:0CoA) <=> 3-Oxooctanoyl-CoA + CoA  (cytosol)
   Genes: WP_040186051.1 or WP_040186062.1 or WP_040187760.1

36. 3-hydroxyacyl-CoA dehydrogenase (3-oxooctanoyl-CoA) (HACD3), EC 1.1.1.35
   3-Oxooctanoyl-CoA + H+ + NADH <=> (S)-3-Hydroxyoctanoyl-CoA + NAD+  (cytosol)
   Genes: WP_040183377.1 or WP_040185810.1

37. 3-hydroxyacyl-CoA dehydrogenase (3-oxooctanoyl-CoA) (HACD3i), EC 1.1.1.35
   (S)-3-Hydroxyoctanoyl-CoA + NAD+ => 3-Oxooctanoyl-CoA + H+ + NADH  (cytosol)
   Genes: WP_040186146.1 or WP_040187053.1 or WP_040187761.1

38. Acetyl-CoA C-acyltransferase (octanoyl-CoA) (r) (ACACT4r), EC 2.3.1.9
   Acetyl-CoA + Octanoyl-CoA (n-C8:0CoA) <=> 3-Oxodecanoyl-CoA + CoA  (cytosol)
   Genes: WP_040186051.1 or WP_040186062.1 or WP_040187760.1

39. 3-hydroxyacyl-CoA dehydrogenase (3-oxodecanoyl-CoA) (HACD4), EC 1.1.1.35
   3-Oxodecanoyl-CoA + H+ + NADH <=> (S)-3-Hydroxydecanoyl-CoA + NAD+  (cytosol)
   Genes: WP_040183377.1 or WP_040185810.1

40. 3-hydroxyacyl-CoA dehydratase (3-hydroxydecanoyl-CoA) (ECOAH4), EC 4.2.1.74
   (S)-3-Hydroxydecanoyl-CoA <=> Trans-Dec-2-enoyl-CoA + H2O  (cytosol)
   Genes: WP_040184242.1 or WP_040185811.1 or WP_040187662.1 or WP_040187664.1 or WP_040187761.1

41. Acyl-CoA dehydrogenase (decanoyl-CoA) (ACOAD4f), EC 1.3.99.3
   Decanoyl-CoA (n-C10:0CoA) + FAD <=> Trans-Dec-2-enoyl-CoA + FADH2  (cytosol)
   Genes: WP_040184193.1 or WP_040186148.1 or WP_040187121.1 or WP_040187660.1

42. 3-hydroxyacyl-CoA dehydrogenase (3-oxodecanoyl-CoA) (HACD4i), EC 1.1.1.35
   (S)-3-Hydroxydecanoyl-CoA + NAD+ => 3-Oxodecanoyl-CoA + H+ + NADH  (cytosol)
   Genes: WP_040186146.1 or WP_040187053.1 or WP_040187761.1

43. Acetyl-CoA C-acyltransferase (dodecanoyl-CoA) (r) (ACACT6r), EC 2.3.1.9
   Acetyl-CoA + Dodecanoyl-CoA (n-C12:0CoA) <=> 3-Oxotetradecanoyl-CoA + CoA  (cytosol)
   Genes: WP_040186051.1 or WP_040186062.1 or WP_040187760.1

44. 3-hydroxyacyl-CoA dehydrogenase (3-oxotetradecanoyl-CoA) (HACD6), EC 1.1.1.35
   3-Oxotetradecanoyl-CoA + H+ + NADH <=> (S)-3-Hydroxytetradecanoyl-CoA + NAD+  (cytosol)
   Genes: WP_040183377.1 or WP_040185810.1

45. 3-hydroxyacyl-CoA dehydrogenase (3-oxotetradecanoyl-CoA) (HACD6i), EC 1.1.1.35
   (S)-3-Hydroxytetradecanoyl-CoA + NAD+ => 3-Oxotetradecanoyl-CoA + H+ + NADH  (cytosol)
   Genes: WP_040186146.1 or WP_040187053.1 or WP_040187761.1

46. Acetyl-CoA C-acyltransferase (tetradecanoyl-CoA) (r) (ACACT7r), EC 2.3.1.9
   Acetyl-CoA + Tetradecanoyl-CoA (n-C14:0CoA) <=> 3-Oxohexadecanoyl-CoA + CoA  (cytosol)
   Genes: WP_040186051.1 or WP_040186062.1 or WP_040187760.1

47. 3-hydroxyacyl-CoA dehydrogenase (3-oxohexadecanoyl-CoA) (HACD7), EC 1.1.1.35
   3-Oxohexadecanoyl-CoA + H+ + NADH <=> (S)-3-Hydroxyhexadecanoyl-CoA + NAD+  (cytosol)
   Genes: WP_040183377.1 or WP_040185810.1

48. 3-hydroxyacyl-CoA dehydrogenase (3-oxohexadecanoyl-CoA) (HACD7i), EC 1.1.1.35
   (S)-3-Hydroxyhexadecanoyl-CoA + NAD+ => 3-Oxohexadecanoyl-CoA + H+ + NADH  (cytosol)
   Genes: WP_040186146.1 or WP_040187053.1 or WP_040187761.1

49. Acetyl-CoA acyltransferase (hexadecanoyl-CoA), (r) (ACACT8r)
   3-Oxooctadecanoyl-CoA + CoA <=> Acetyl-CoA + Palmitoyl-CoA (n-C16:0CoA)  (cytosol)
   Genes: WP_040186051.1 or WP_040187760.1

50. Acetyl-CoA carboxylase (ACCOAC), EC 6.4.1.2
   Acetyl-CoA + ATP + Bicarbonate => ADP + H+ + Malonyl-CoA + Phosphate  (cytosol)
   Genes: WP_040182990.1 and WP_040185050.1 and WP_040186187.1 and WP_040186351.1

51. Acetyl-CoA C-acyltransferase (decanoyl-CoA) (r) (ACACT5r), EC 2.3.1.9
   3-Oxododecanoyl-CoA + CoA => Acetyl-CoA + Decanoyl-CoA (n-C10:0CoA)  (cytosol)
   Genes: WP_040186051.1 or WP_040186062.1 or WP_040187760.1

52. 3-hydroxyacyl-CoA dehydrogenase (3-oxododecanoyl-CoA) (HACD5), EC 1.1.1.35
   3-Oxododecanoyl-CoA + H+ + NADH <=> (S)-3-Hydroxydodecanoyl-CoA + NAD+  (cytosol)
   Genes: WP_040183377.1 or WP_040185810.1

53. 3-hydroxyacyl-CoA dehydrogenase (3-oxododecanoyl-CoA) (HACD5i), EC 1.1.1.35
   (S)-3-Hydroxydodecanoyl-CoA + NAD+ => 3-Oxododecanoyl-CoA + H+ + NADH  (cytosol)
   Genes: WP_040186146.1 or WP_040187053.1 or WP_040187761.1

54. 3-hydroxyacyl-CoA dehydrogenase (3-oxooctadecanoyl-CoA), peroxisomal (HACD8), EC 1.1.1.35
   3-Oxooctadecanoyl-CoA + H+ + NADH <=> (S)-3-Hydroxyoctadecanoyl-CoA + NAD+  (cytosol)
   Genes: WP_040183377.1 or WP_040185810.1

55. 3-hydroxyacyl-CoA dehydrogenase (3-oxooctadecanoyl-CoA) (HACD8i), EC 1.1.1.35
   (S)-3-Hydroxyoctadecanoyl-CoA + NAD+ => 3-Oxooctadecanoyl-CoA + H+ + NADH  (cytosol)
   Genes: WP_040187053.1